One subsystem of AGORA2 Kingella denitrificans ATCC 33394, a genome-scale metabolic model of Kingella denitrificans ATCC 33394, version 2.01: 14 reactions and 13 genes.
Reactions are grouped by the subsystem they have in other AGORA2 strains.

reaction | equation | compartment | EC | gene rule | PMID
Adenosylmethionine Decarboxylase | S-Adenosyl-L-methionine + H+ -> S-Adenosylmethioninamine + CO2 | cytoplasm | 4.1.1.50 | HMPREF9098_RS04325 | -
allophanate hydrolase | Allophanate + H2O + 3 H+ -> 2 CO2 + 2 Ammonium | cytoplasm | 3.5.1.54 | HMPREF9098_RS02720 and HMPREF9098_RS02725 | -
L-Erythro-4-Hydroxyglutamate:2-Oxoglutarate Aminotransferase | 2-Oxoglutarate + erythro-4-hydroxy-L-glutamate(1-) -> 4-hydroxy-2-oxoglutarate(2-) + L-glutamate | cytoplasm | 2.6.1.1 | HMPREF9098_RS08340 | -
2-dehydro-3-deoxy-phosphogluconate aldolase | 4-hydroxy-2-oxoglutarate(2-) <-> glyoxylate + Pyruvate | cytoplasm | 4.1.2.14 | HMPREF9098_RS04870 and HMPREF9098_RS04870 | -
glutamate 5-kinase | ATP + L-glutamate -> ADP + L-Glutamate 5-phosphate | cytoplasm | 2.7.2.11 | HMPREF9098_RS00355 | -
Glutamate-5-semialdehyde dehydrogenase, reversible | L-Glutamate 5-phosphate + H+ + NADPH <-> L-Glutamate 5-semialdehyde + NADP+ + phosphate | cytoplasm | 1.2.1.41 | HMPREF9098_RS00350 | -
ornithine transacetylase | N(2)-acetyl-L-ornithine + L-glutamate <-> N-acetyl-L-glutamate(2-) + Ornithine | cytoplasm | 2.3.1.35 | HMPREF9098_RS08575 | -
acetylglutamate kinase | N-acetyl-L-glutamate(2-) + ATP -> N-acetyl-L-gamma-glutamyl phosphate(3-) + ADP | cytoplasm | 2.7.2.8 | HMPREF9098_RS09610 | -
methylthioadenosine nucleosidase | 5-Methylthioadenosine + H2O -> 5-Methylthio-D-ribose + Adenine | cytoplasm | 3.2.2.16 | HMPREF9098_RS00495 and HMPREF9098_RS00495 | -
L-ProlineNADP+ 5-oxidoreductase | NADP+ + L-proline <-> 1-Pyrroline-5-carboxylate + 2 H+ + NADPH | cytoplasm | 1.5.1.2 | HMPREF9098_RS09470 | -
L-Proline,2-oxoglutarate:oxygen oxidoreductase (4-hydroxylating) | 2-Oxoglutarate + O2 + L-proline -> trans-4-hydroxy-L-proline + CO2 + Succinate | cytoplasm | 1.14.11.2 | HMPREF9098_RS06240 | -
Proline dehydrogenase (trans-4-Hydroxy-L-proline) | trans-4-hydroxy-L-proline + FAD <-> L-1-Pyrroline-3-hydroxy-5-carboxylate + FADH2 + H+ | cytoplasm | 1.5.99.8 | HMPREF9098_RS04160 | -
L-ProlineNAD+ 5-Oxidoreductase | NAD+ + L-proline -> 1-Pyrroline-5-carboxylate + 2 H+ + NADH | cytoplasm | 1.5.1.2, 1.5.99.8 | HMPREF9098_RS09470 | -
Proline Dehydrogenase | FAD + L-proline -> 1-Pyrroline-5-carboxylate + FADH2 + H+ | cytoplasm | 1.5.-.-, 1.5.99.8 | HMPREF9098_RS04160 | -

Subsystem: Arginine and proline metabolism